RNA processing > RNA modification > tRNA methylation > TRM7-TRM732/TRM734 tRNA cytidine/guanosine-methyltransferase complex
Setaria viridis, MapMan bin assignment (PLAZA 5.0)

Identifier: 16.5.7.2
Parent bin: RNA processing > RNA modification > tRNA methylation
Child terms with annotated genes: RNA processing > RNA modification > tRNA methylation > TRM7-TRM732/TRM734 tRNA cytidine/guanosine-methyltransferase complex > component TRM7 (1); RNA processing > RNA modification > tRNA methylation > TRM7-TRM732/TRM734 tRNA cytidine/guanosine-methyltransferase complex > component TRM732 (1); RNA processing > RNA modification > tRNA methylation > TRM7-TRM732/TRM734 tRNA cytidine/guanosine-methyltransferase complex > component TRM734 (1)

RNA processing > RNA modification > tRNA methylation > TRM7-TRM732/TRM734 tRNA cytidine/guanosine-methyltransferase complex > component TRM7 (1):
LOC117851516

RNA processing > RNA modification > tRNA methylation > TRM7-TRM732/TRM734 tRNA cytidine/guanosine-methyltransferase complex > component TRM732 (1):
- LOC117859697 (uncharacterized LOC117859697)

RNA processing > RNA modification > tRNA methylation > TRM7-TRM732/TRM734 tRNA cytidine/guanosine-methyltransferase complex > component TRM734 (1):
LOC117840655
